One subsystem of EMBL GEMs Kitasatospora setae KM 6054, a genome-scale metabolic model of Kitasatospora setae KM 6054: 3 reactions and 6 genes.
The model file names no subsystems; reactions are grouped by the subsystem or pathway that their identifiers have in BiGG, VMH, KEGG or MetaCyc, so a group may be only a fragment of its pathway.

1. D Fructose 1 phosphate D glyceraldehyde 3 phosphate lyase, EC 4.1.2.13
   D-Fructose 1-phosphate <-> Dihydroxyacetone phosphate + D-Glyceraldehyde  (cytosol)
   Genes: WP_014137481.1

2. Mannose 1 phosphate guanylyltransferase, EC 2.7.7.13
   GTP + H+ + D-Mannose 1-phosphate -> GDP-D-mannose + Diphosphate  (cytosol)
   Genes: WP_014134683.1 or WP_014135231.1 or WP_014136556.1 or WP_081539481.1

3. D sorbitol dehydrogenase  D fructose producing, EC 1.1.1.15
   Nicotinamide adenine dinucleotide + D-Sorbitol -> D-Fructose + H+ + Nicotinamide adenine dinucleotide - reduced  (cytosol)
   Genes: WP_014140182.1

Genes: WP_014137481.1, WP_014134683.1, WP_014135231.1, WP_014136556.1, WP_081539481.1, WP_014140182.1

Subsystem: Fructose and mannose metabolism